Clusters of the STRING functional association network
Organism: Ralstonia insidiosa

Histone-like DNA-binding protein: ihfA, ihfB, ACS15_2813, ACS15_3664, ACS15_5458
Mixed, incl. Alkaloid catabolic process, and Protein of unknown function (DUF1427): ACS15_2710, ACS15_2711, ACS15_2712, ACS15_2713, ACS15_2714
Mixed, incl. Methyltransferase domain, and HI0933-like insert domain superfamily: ACS15_0125, ACS15_0491, ACS15_1417, ACS15_3432, ACS15_4915, ACS15_4916
Mostly uncharacterized, incl. Pilus, and PapC N-terminal domain: ACS15_0409, blaP, ACS15_1850, ACS15_1851, ACS15_1921, ACS15_1923, ACS15_2444, ACS15_2445, ACS15_2446, ACS15_2959, ACS15_3157, ACS15_3416, ACS15_3753, ACS15_3754, ACS15_3755, rcnR, ACS15_3757, ACS15_3963, ACS15_4131, ACS15_4491, ACS15_4917, ACS15_4925, ACS15_4926, ACS15_4927, ACS15_4928, ACS15_4978, yddG, ACS15_5222, rcsB_2, ACS15_5224, ACS15_5225, ACS15_5226, ACS15_5227, fimA, ACS15_5229, ACS15_5230, ACS15_5231, ACS15_5476, ACS15_5477, ACS15_5478, ACS15_5479, ACS15_5495, ACS15_5496, ACS15_5497, rdgC
Mostly uncharacterized, incl. Pilus, and PapC N-terminal domain: ACS15_0409, blaP, ACS15_1850, ACS15_1851, ACS15_1921, ACS15_1923, ACS15_2959, ACS15_3157, ACS15_3416, ACS15_3753, ACS15_3754, ACS15_3755, rcnR, ACS15_3757, ACS15_3963, ACS15_4131, ACS15_4491, ACS15_4917, ACS15_4925, ACS15_4926, ACS15_4927, ACS15_4928, ACS15_4978, yddG, ACS15_5222, rcsB_2, ACS15_5224, ACS15_5225, ACS15_5226, ACS15_5227, fimA, ACS15_5229, ACS15_5230, ACS15_5231, ACS15_5495, ACS15_5496, ACS15_5497, rdgC
Mixed, incl. Pilus, and PapC N-terminal domain: blaP, ACS15_1850, ACS15_1851, ACS15_1921, ACS15_1923, ACS15_3157, ACS15_4131, ACS15_4491, ACS15_4917, ACS15_4925, ACS15_4926, ACS15_4927, ACS15_4928, ACS15_4978, yddG, ACS15_5222, rcsB_2, ACS15_5224, ACS15_5225, ACS15_5226, ACS15_5227, fimA, ACS15_5229, ACS15_5230, ACS15_5231, ACS15_5495, ACS15_5496, ACS15_5497, rdgC
Mixed, incl. Pilus, and PapC N-terminal domain: ACS15_1921, ACS15_1923, ACS15_4917, ACS15_4925, ACS15_4926, ACS15_4927, ACS15_4928, ACS15_4978, yddG, ACS15_5222, rcsB_2, ACS15_5224, ACS15_5225, ACS15_5226, ACS15_5227, fimA, ACS15_5229, ACS15_5230, ACS15_5231, ACS15_5495, ACS15_5496, ACS15_5497, rdgC
Mixed, incl. Pilus, and PapC N-terminal domain: ACS15_4917, ACS15_4925, ACS15_4926, ACS15_4927, ACS15_4928, ACS15_5222, rcsB_2, ACS15_5224, ACS15_5225, ACS15_5226, ACS15_5227, fimA, ACS15_5229, ACS15_5230, ACS15_5231
Fimbrial usher porin activity, and Adhesion domain superfamily: ACS15_4917, ACS15_4926, ACS15_4927, ACS15_4928, fimA, ACS15_5229, ACS15_5230, ACS15_5231
Mixed, incl. Antibiotic catabolic process, and Integral membrane protein TerC: blaP, ACS15_1850, ACS15_1851, ACS15_3157, ACS15_4131, ACS15_4491
Mixed, incl. Cobalt ion transport, and Metal-sensitive transcriptional repressor: ACS15_3753, ACS15_3754, ACS15_3755, rcnR, ACS15_3757
Mixed, incl. Chloride channel, core, and YCII-related domain: ACS15_2444, ACS15_2445, ACS15_2446, ACS15_5476, ACS15_5477, ACS15_5478, ACS15_5479
Mostly uncharacterized, incl. Response to arsenic-containing substance, and Chromate transporter, long chain: aceK, ACS15_0200, ACS15_0201, ACS15_0202, ACS15_0624, ACS15_0625, ACS15_0626, ACS15_0688, ACS15_0689, ACS15_0690, ACS15_0691, ACS15_1158, ACS15_1160, mgtA, ACS15_1350, ACS15_1512, ACS15_2785, ACS15_2788, ACS15_2789, dapA-3, arsH, ACS15_2974, ACS15_2976, ACS15_2977, ACS15_2978, ACS15_2979, ACS15_2980, ACS15_2981, ACS15_4235, ACS15_4236, ACS15_4237, ACS15_4238, ACS15_4851, ACS15_5091, ACS15_5092, ACS15_5233, ACS15_5427, ACS15_5629
Mostly uncharacterized, incl. DoxX, and Methylglyoxal catabolic process to lactate: aceK, ACS15_0200, ACS15_0201, ACS15_0202, ACS15_1158, ACS15_1160, mgtA, ACS15_1350, ACS15_1512, ACS15_2785, ACS15_2788, ACS15_2789, dapA-3, ACS15_4235, ACS15_4236, ACS15_4237, ACS15_4238, ACS15_4851, ACS15_5091, ACS15_5092, ACS15_5427
Mixed, incl. DoxX, and Cation transporter/ATPase, N-terminus: ACS15_1158, ACS15_1160, mgtA, ACS15_1512, ACS15_2785, ACS15_2788, ACS15_2789, dapA-3, ACS15_4235, ACS15_4236, ACS15_4237, ACS15_4238, ACS15_4851
Mixed, incl. DoxX: ACS15_4235, ACS15_4236, ACS15_4237, ACS15_4238, ACS15_4851
DNA repair, and DNA replication: dnaA, dnaN, ACS15_0278, ACS15_0300, ACS15_0322, uvrA, ACS15_0389, ACS15_0502, ruvB, ruvA, ruvC, recA, recX, ACS15_0934, polA, dnaG, ACS15_0974, dnaQ, dinB, mfd, holB, radA, dnaB, lexA, dnaX, mutS, ACS15_2281, uvrC, uvrB, ACS15_2492, ACS15_2655, mutL, recN, recG, ACS15_2991, queA, tgt, holA, ACS15_3391, ACS15_3392, rep, priA, dprA, topB, ACS15_4011, ACS15_4431, dnaE2, ACS15_4503, ACS15_4544, ACS15_4545
SNARE associated Golgi protein, and Methylglyoxal catabolic process to lactate: ACS15_0201, ACS15_1350, ACS15_5091, ACS15_5092, ACS15_5427
DNA replication, and DNA repair complex: dnaA, dnaN, uvrA, ACS15_0389, recA, recX, ACS15_0934, polA, dnaG, ACS15_0974, dnaQ, dinB, mfd, holB, radA, dnaB, lexA, dnaX, mutS, uvrC, uvrB, ACS15_2655, mutL, recN, holA, ACS15_3391, ACS15_3392, rep, priA, topB, ACS15_4011, ACS15_4431, dnaE2, ACS15_4503, ACS15_4544, ACS15_4545
Mixed, incl. Response to arsenic-containing substance, and Chromate transporter, long chain: ACS15_0688, ACS15_0689, ACS15_0690, ACS15_0691, arsH, ACS15_2974, ACS15_2976, ACS15_2977, ACS15_2978, ACS15_2979, ACS15_2980, ACS15_2981, ACS15_5233
Response to arsenic-containing substance, and Protein homotetramerization: arsH, ACS15_2974, ACS15_2976, ACS15_2977, ACS15_2978, ACS15_2979
Mixed, incl. Mismatch repair, and Nucleotide-excision repair: dnaA, dnaN, uvrA, ACS15_0389, recA, recX, ACS15_0934, polA, dnaG, ACS15_0974, dnaQ, mfd, holB, radA, dnaB, dnaX, mutS, uvrC, uvrB, ACS15_2655, mutL, holA, ACS15_3391, ACS15_3392, rep, priA, topB, ACS15_4011, ACS15_4431
Chromate transporter, long chain, and Blockage of phagosome acidification: ACS15_0688, ACS15_0689, ACS15_0690, ACS15_0691, ACS15_5233
Nucleotide excision repair, and DNA damage sensor activity: uvrA, recA, ACS15_0934, polA, mfd, mutS, uvrC, uvrB, mutL, ACS15_3391, ACS15_3392, rep, topB, ACS15_4011, ACS15_4431
Mostly uncharacterized, incl. Bordetella uptake gene, and Transcription regulator LuxR, C-terminal: ACS15_0845, ACS15_0888, ACS15_0889, ACS15_0890, ACS15_0892, ACS15_0893, ACS15_0894, ACS15_0895, ACS15_0896, ACS15_0897, ACS15_1043, ACS15_1045, ACS15_1140, ACS15_1141, ACS15_1143, ACS15_1144, ACS15_1145, ACS15_1776, ACS15_2809, ACS15_2810, ACS15_2811, ACS15_3323, ACS15_3472, ACS15_3516, ACS15_3685, ACS15_3686, ACS15_4659, ACS15_5079, ACS15_5081, ACS15_5082, ACS15_5083, ACS15_5282, ACS15_5283, ACS15_5284, ACS15_5285, ACS15_5588, ACS15_5589
UvrD/REP helicase N-terminal domain, and DNA damage sensor activity: recA, ACS15_0934, polA, mutS, mutL, ACS15_3391, ACS15_3392, rep, topB, ACS15_4011
Mostly uncharacterized, incl. Bordetella uptake gene, and Aldonate transmembrane transport: ACS15_0845, ACS15_0888, ACS15_0889, ACS15_0890, ACS15_0892, ACS15_0893, ACS15_0894, ACS15_0895, ACS15_0896, ACS15_0897, ACS15_1043, ACS15_1045, ACS15_1140, ACS15_1141, ACS15_1143, ACS15_1144, ACS15_1145, ACS15_2809, ACS15_2810, ACS15_2811, ACS15_3323, ACS15_3472, ACS15_3516, ACS15_4659
Mostly uncharacterized, incl. Bordetella uptake gene, and Peptidase M20, glutamate carboxypeptidase: ACS15_0845, ACS15_0888, ACS15_0889, ACS15_0890, ACS15_0892, ACS15_0893, ACS15_0894, ACS15_0895, ACS15_0896, ACS15_0897, ACS15_1140, ACS15_1141, ACS15_1143, ACS15_1144, ACS15_1145, ACS15_3323, ACS15_3472, ACS15_3516, ACS15_4659
Mixed, incl. Bordetella uptake gene, and Peptidase M20, glutamate carboxypeptidase: ACS15_0845, ACS15_0888, ACS15_0889, ACS15_0890, ACS15_0892, ACS15_0893, ACS15_0894, ACS15_0895, ACS15_0896, ACS15_0897, ACS15_3323, ACS15_3472, ACS15_3516, ACS15_4659
Mixed, incl. YceI-like domain, and Lipase activity: ACS15_0888, ACS15_0889, ACS15_0890, ACS15_0892, ACS15_0893
Bordetella uptake gene, and Suppression of phagosomal maturation: ACS15_0894, ACS15_0895, ACS15_3323, ACS15_3472, ACS15_3516
Mixed, incl. 3-oxo-5-alpha-steroid 4-dehydrogenase, C-terminal, and CoA hydrolase activity: ACS15_1140, ACS15_1141, ACS15_1143, ACS15_1144, ACS15_1145
3-5 DNA helicase activity, and DNA recombination and repair protein RecA-like, ATP-binding domain: recA, polA, ACS15_3391, ACS15_3392, topB
Mixed, incl. Aldonate transmembrane transport, and Prolyl oligopeptidase family: ACS15_1043, ACS15_1045, ACS15_2809, ACS15_2810, ACS15_2811
Mostly uncharacterized, incl. Lysozyme activity, and Protein of unknown function (DUF2946): ACS15_1776, ACS15_3685, ACS15_3686, ACS15_5079, ACS15_5081, ACS15_5082, ACS15_5083, ACS15_5282, ACS15_5283, ACS15_5284, ACS15_5285, ACS15_5588, ACS15_5589
Mixed, incl. Protein of unknown function (DUF2946), and Response to pH: ACS15_1776, ACS15_5079, ACS15_5081, ACS15_5082, ACS15_5083
Mixed, incl. Protein transmembrane transport, and PAAR motif: ACS15_0405, ACS15_4748, ACS15_4749, ACS15_4750, ACS15_4751, ACS15_4752, ACS15_4753, ACS15_4754, ACS15_4755, ACS15_4757, ACS15_4758, ACS15_4760, ACS15_4761, ACS15_4762, ACS15_4763, ACS15_4764, ACS15_4765, ACS15_4767, ACS15_4768, ACS15_4769, ACS15_4770, ACS15_4771, ACS15_4772, ACS15_5033, ACS15_5034, ACS15_5035, ACS15_5036, ACS15_5037, ACS15_5038, ACS15_5039, ACS15_5040, ACS15_5041, ACS15_5042, ACS15_5043, ACS15_5044, ACS15_5045, ACS15_5051, ACS15_5052, ACS15_5053, ACS15_5054, ACS15_5055, ACS15_5056, ACS15_5057, ACS15_5058, ACS15_5060, ACS15_5061, ACS15_5062, ACS15_5063, ACS15_5064, ACS15_5065, ACS15_5066, ACS15_5067
Protein transmembrane transport, and PAAR motif: ACS15_0405, ACS15_4748, ACS15_4749, ACS15_4750, ACS15_4751, ACS15_4752, ACS15_4753, ACS15_4754, ACS15_4755, ACS15_4757, ACS15_4758, ACS15_4760, ACS15_4761, ACS15_4762, ACS15_4763, ACS15_4764, ACS15_4765, ACS15_4767, ACS15_4768, ACS15_4769, ACS15_4770, ACS15_4771, ACS15_4772, ACS15_5033, ACS15_5036, ACS15_5037, ACS15_5039, ACS15_5041, ACS15_5042, ACS15_5045, ACS15_5051, ACS15_5052, ACS15_5053, ACS15_5054, ACS15_5055, ACS15_5056, ACS15_5057, ACS15_5058, ACS15_5060, ACS15_5061, ACS15_5062, ACS15_5063, ACS15_5064, ACS15_5065, ACS15_5066, ACS15_5067
Protein transmembrane transport, and Type VI secretion system effector, Hcp: ACS15_0405, ACS15_4751, ACS15_4752, ACS15_4753, ACS15_4757, ACS15_4758, ACS15_4760, ACS15_4761, ACS15_4762, ACS15_4763, ACS15_4764, ACS15_4765, ACS15_4767, ACS15_4768, ACS15_4769, ACS15_4770, ACS15_4771, ACS15_4772, ACS15_5033, ACS15_5036, ACS15_5037, ACS15_5039, ACS15_5041, ACS15_5042, ACS15_5045, ACS15_5051, ACS15_5052, ACS15_5053, ACS15_5054, ACS15_5055, ACS15_5056, ACS15_5057, ACS15_5058, ACS15_5060, ACS15_5061, ACS15_5062, ACS15_5063
Phage tail baseplate hub (GPD), and Protein transmembrane transport: ACS15_0405, ACS15_5033, ACS15_5036, ACS15_5037, ACS15_5039, ACS15_5041, ACS15_5042, ACS15_5045, ACS15_5051, ACS15_5052, ACS15_5053, ACS15_5054, ACS15_5055, ACS15_5056, ACS15_5057, ACS15_5058, ACS15_5060, ACS15_5061, ACS15_5062, ACS15_5063
